Reactive oxygen species (ROS) homeostasis

Organism: Vigna unguiculata
Source: Plant Reactome R-VUN-9607141

Inferred computationally, by protein orthology, from the curated rice pathway; names of forms and residue numbers follow that pathway's proteins.

Parent pathway: Detoxification; Root angle formation: elongation and curvature response
Contains the pathways:
- Generation of superoxide radicals
- Removal of superoxide radicals

Members (sub-pathways included) (12): Vigun02g120400.v1.2, Vigun02g179200.v1.2, Vigun03g040400.v1.2, Vigun06g100500.v1.2, Vigun06g107500.v1.2, Vigun07g047400.v1.2, Vigun07g144900.v1.2, Vigun07g185500.v1.2, Vigun09g041500.v1.2, Vigun09g131100.v1.2, Vigun11g134800.v1.2, Vigun11g148500.v1.2
Oryza sativa Japonica Group genes: CPK13, CPK5, RBOHE, RBOHF